# Protein modification > glycosylation > N-linked glycosylation > complex N-glycan maturation > class-II glucosidase II heterodimer > subunit beta

Organism: Ceratophyllum demersum
Source: MapMan bin assignment (PLAZA 5.0)

Genes assigned to this bin (2):
- CDE02G4587
- CDE04G2707

Identifier: 18.1.1.6.2.2
Parent bin: Protein modification > glycosylation > N-linked glycosylation > complex N-glycan maturation > class-II glucosidase II heterodimer
